OGLUM11G13430 targets
Oryza glumaepatula, PlantRegMap

Method: promoter scan with the factor's binding motif, no further support

Genes with the motif in their promoter (741):
OGLUM10G01170, OGLUM07G08820, OGLUM04G14140, OGLUM11G14090, OGLUM04G09790, OGLUM06G12960, OGLUM03G07690, OGLUM08G01690, OGLUM02G12060, OGLUM11G02840, OGLUM04G02350, OGLUM09G10750, OGLUM07G26440, OGLUM05G23700, OGLUM03G09390, OGLUM04G10590, OGLUM01G08250, OGLUM07G21570, OGLUM03G00200, OGLUM07G02630, OGLUM04G16940, OGLUM06G25580, OGLUM05G11140, OGLUM03G32190, OGLUM01G40910,
OGLUM08G05940, OGLUM04G17190, OGLUM07G18380, OGLUM11G08790, OGLUM11G01490, OGLUM03G08760, OGLUM02G35510, OGLUM01G27240, OGLUM04G17940, OGLUM07G01780, OGLUM01G17890, OGLUM02G23040, OGLUM06G02300, OGLUM12G09740, OGLUM01G30920, OGLUM06G01860, OGLUM06G21290, OGLUM11G21870, OGLUM10G10840, OGLUM02G38260, OGLUM01G28760, OGLUM05G01800, OGLUM01G47130, OGLUM03G29350, OGLUM01G48900,
OGLUM10G00360, OGLUM04G03730, OGLUM04G22110, OGLUM08G06710, OGLUM02G08750, OGLUM11G16110, OGLUM02G07970, OGLUM01G10930, OGLUM11G11280, EPlOGLuG00000001408, OGLUM12G17860, OGLUM01G38230, OGLUM06G13360, OGLUM11G02110, OGLUM03G03890, OGLUM07G05680, EPlOGLuG00000000159, OGLUM09G09570, OGLUM11G10240, OGLUM05G18720, OGLUM11G08380, OGLUM02G22220, OGLUM12G04800, OGLUM07G18810, OGLUM06G22810,
OGLUM07G04690, OGLUM12G01740, OGLUM05G27310, OGLUM11G08200, OGLUM06G22770, OGLUM01G31340, OGLUM04G01420, OGLUM03G27210, OGLUM01G13180, OGLUM11G06480, EPlOGLuG00000002265, OGLUM08G01760, OGLUM06G24310, OGLUM01G19190, OGLUM01G48990, OGLUM02G36070, EPlOGLuG00000001190, OGLUM10G09390, OGLUM12G15550, OGLUM03G01860, OGLUM12G17460, OGLUM12G11610, OGLUM04G02730, OGLUM08G11930, OGLUM10G18660,
OGLUM11G18100, OGLUM09G03430, OGLUM01G16530, OGLUM02G36690, OGLUM01G41940, OGLUM01G20140, OGLUM12G20470, OGLUM01G11040, OGLUM08G02820, OGLUM03G31710, OGLUM10G11880, OGLUM03G06550, OGLUM02G33050, OGLUM03G23320, OGLUM06G12600, EPlOGLuG00000000138, OGLUM11G07880, OGLUM02G37260, OGLUM03G38790, OGLUM04G00290, OGLUM07G23490, OGLUM05G09940, OGLUM04G00190, OGLUM04G02360, OGLUM03G07700,
OGLUM01G10290, OGLUM02G23070, OGLUM04G00600, OGLUM03G39570, OGLUM04G30880, EPlOGLuG00000002702, OGLUM10G10280, OGLUM08G20550, OGLUM03G00800, OGLUM07G22440, OGLUM05G15960, OGLUM03G18260, OGLUM08G15470, OGLUM02G08640, OGLUM06G09030, OGLUM05G17180, OGLUM06G05320, OGLUM03G36740, OGLUM10G18650, OGLUM01G45630, OGLUM01G14490, OGLUM08G23170, OGLUM11G02350, OGLUM08G22080, OGLUM06G06750,
OGLUM05G02790, OGLUM06G13230, OGLUM08G03660, OGLUM11G16800, OGLUM07G23360, EPlOGLuG00000003055, OGLUM04G24700, OGLUM06G22760, OGLUM01G46600, OGLUM10G19550, OGLUM03G27330, OGLUM12G14830, OGLUM01G48590, EPlOGLuG00000002676, OGLUM07G15200, OGLUM02G04270, OGLUM03G21490, OGLUM12G08160, OGLUM03G07370, OGLUM01G47530, OGLUM01G15410, OGLUM06G26890, OGLUM03G22090, OGLUM01G22870, OGLUM01G46080,
OGLUM05G29020, OGLUM10G09950, EPlOGLuG00000002942, OGLUM12G18020, OGLUM01G22130, OGLUM12G09890, OGLUM03G01500, OGLUM06G26990, OGLUM12G08470, OGLUM06G14400, OGLUM03G03330, OGLUM09G18600, OGLUM04G23280, OGLUM05G14210, OGLUM10G09400, OGLUM11G06850, OGLUM10G18030, OGLUM11G03410, OGLUM12G21110, OGLUM12G21930, OGLUM02G01240, OGLUM11G19010, OGLUM09G05320, OGLUM03G24350, OGLUM02G29030,
OGLUM06G14530, OGLUM10G12610, OGLUM11G20170, OGLUM07G23990, OGLUM11G17010, EPlOGLuG00000000996, OGLUM04G21910, OGLUM05G14500, OGLUM09G16350, OGLUM05G26760, OGLUM10G08950, OGLUM08G13510, OGLUM02G00710, OGLUM02G17390, EPlOGLuG00000003551, OGLUM03G16840, OGLUM08G08570, OGLUM08G05830, OGLUM01G29200, OGLUM08G10070, OGLUM02G13900, OGLUM02G01010, OGLUM05G00700, OGLUM03G07860, OGLUM01G22630,
OGLUM04G06290, OGLUM05G18360, OGLUM03G32620, OGLUM10G19740, OGLUM04G04470, OGLUM02G39050, OGLUM10G03020, OGLUM04G09630, OGLUM05G02860, OGLUM06G20100, OGLUM05G23920, OGLUM10G02730, OGLUM01G21030, OGLUM10G13820, OGLUM12G09270, OGLUM03G22000, EPlOGLuG00000003083, OGLUM02G38660, EPlOGLuG00000002360, OGLUM02G35420, OGLUM09G16970, OGLUM02G03490, OGLUM06G16900, OGLUM01G09710, OGLUM09G12320,
EPlOGLuG00000002307, OGLUM06G02260, OGLUM02G16590, EPlOGLuG00000001284, OGLUM07G16940, EPlOGLuG00000002095, OGLUM06G23300, OGLUM10G12700, OGLUM01G14930, OGLUM02G24740, OGLUM12G00450, OGLUM04G17460, OGLUM06G11410, OGLUM10G17850, OGLUM05G15440, OGLUM01G00070, OGLUM11G14630, OGLUM05G15180, OGLUM03G00420, OGLUM06G14560, OGLUM06G16450, OGLUM06G05360, OGLUM01G28160, OGLUM05G02640, OGLUM10G13280,
OGLUM02G09600, OGLUM02G06420, OGLUM11G19020, OGLUM03G37070, OGLUM11G17500, OGLUM01G46740, OGLUM08G07140, OGLUM11G19330, OGLUM06G20660, OGLUM08G04650, OGLUM02G37520, OGLUM06G13650, OGLUM07G14870, OGLUM01G24630, OGLUM02G09770, EPlOGLuG00000000918, OGLUM08G03870, OGLUM10G17040, OGLUM11G14360, EPlOGLuG00000000636, OGLUM03G16340, OGLUM07G09300, OGLUM12G00160, OGLUM07G08790, OGLUM02G04870,
OGLUM06G11640, OGLUM02G01570, OGLUM07G17930, OGLUM03G08770, EPlOGLuG00000003177, OGLUM05G09280, OGLUM12G05490, OGLUM11G18840, OGLUM05G00880, OGLUM09G07740, OGLUM06G15530, OGLUM12G04160, OGLUM01G47890, OGLUM10G14100, OGLUM06G20240, OGLUM04G08490, EPlOGLuG00000002036, OGLUM03G31060, OGLUM04G14800, OGLUM01G23500, OGLUM05G14190, OGLUM08G15970, OGLUM04G01820, OGLUM06G01380, EPlOGLuG00000001647,
OGLUM03G22030, OGLUM12G05520, OGLUM10G00800, OGLUM09G06480, OGLUM04G01880, OGLUM09G08920, OGLUM05G24520, OGLUM02G12690, OGLUM12G05460, OGLUM04G14830, OGLUM03G07430, OGLUM01G32410, OGLUM01G27100, OGLUM11G14620, OGLUM02G09570, EPlOGLuG00000002830, OGLUM11G15090, EPlOGLuG00000001874, OGLUM11G09030, OGLUM08G05660, OGLUM06G17700, OGLUM04G24310, OGLUM07G02550, OGLUM05G10130, OGLUM01G43960,
OGLUM07G27220, OGLUM02G10280, OGLUM11G16280, OGLUM02G23540, OGLUM06G05250, OGLUM08G00100, OGLUM03G20740, OGLUM06G01220, OGLUM07G03740, OGLUM01G49220, OGLUM11G20910, OGLUM07G21090, OGLUM09G07580, OGLUM06G08330, OGLUM08G04750, OGLUM05G07560, OGLUM12G19220, OGLUM08G17710, OGLUM09G04890, OGLUM09G16480, OGLUM10G17490, EPlOGLuG00000001229, OGLUM01G20090, OGLUM02G04370, EPlOGLuG00000001825,
OGLUM10G12630, OGLUM06G03430, OGLUM11G21310, OGLUM12G13760, EPlOGLuG00000000964, OGLUM06G00590, OGLUM02G39270, OGLUM04G02310, OGLUM03G21610, OGLUM02G08060, OGLUM03G25690, OGLUM01G03370, OGLUM06G04460, OGLUM09G06060, EPlOGLuG00000001334, OGLUM07G00570, OGLUM03G19780, OGLUM11G03790, OGLUM05G00810, OGLUM04G12440, OGLUM10G18050, OGLUM11G07530, EPlOGLuG00000003245, OGLUM07G02330, OGLUM12G07620,
OGLUM11G17270, OGLUM01G44520, OGLUM10G08460, OGLUM03G30410, OGLUM05G08650, OGLUM08G00520, OGLUM05G29170, OGLUM02G00570, OGLUM03G28100, OGLUM08G24000, OGLUM08G14540, OGLUM07G21970, OGLUM11G17590, OGLUM08G08750, OGLUM05G15000, OGLUM11G09050, OGLUM02G20680, OGLUM09G03710, OGLUM01G24160, OGLUM12G05450, OGLUM03G13270, OGLUM08G20960, OGLUM02G28250, OGLUM11G14830, OGLUM12G05890,
OGLUM01G38430, OGLUM02G11230, OGLUM08G05180, OGLUM02G25490, OGLUM02G34590, OGLUM12G18720, OGLUM07G04530, OGLUM08G08550, OGLUM03G37100, OGLUM02G38820, OGLUM04G26850, OGLUM10G15930, OGLUM10G17320, OGLUM06G25340, OGLUM09G20760, OGLUM11G21440, OGLUM10G19240, OGLUM11G19340, OGLUM12G21380, OGLUM03G06340, OGLUM05G03930, OGLUM01G46530, OGLUM06G13550, OGLUM02G35650, EPlOGLuG00000003340,
OGLUM01G16870, OGLUM11G13990, OGLUM02G28320, OGLUM01G48430, OGLUM05G20750, OGLUM03G01250, OGLUM06G26730, OGLUM02G05590, OGLUM03G07810, OGLUM08G17730, OGLUM07G22090, OGLUM07G02360, OGLUM01G33110, OGLUM05G05060, OGLUM07G26350, OGLUM12G21720, OGLUM05G14870, OGLUM03G40340, OGLUM07G24050, OGLUM11G17490, EPlOGLuG00000002162, OGLUM06G27750, OGLUM01G11460, OGLUM10G13370, OGLUM01G05420,
OGLUM07G12390, OGLUM02G37600, OGLUM05G25330, OGLUM01G07240, OGLUM09G13900, OGLUM11G18580, OGLUM06G24400, OGLUM06G24430, OGLUM06G22950, OGLUM01G21090, OGLUM11G22860, OGLUM08G22100, OGLUM08G01130, OGLUM12G02100, OGLUM11G03360, OGLUM04G08740, OGLUM04G02110, OGLUM07G24030, OGLUM01G33280, OGLUM01G06080, OGLUM11G04350, OGLUM11G21430, OGLUM08G06190, OGLUM03G25200, OGLUM02G02300,
OGLUM03G30010, OGLUM01G23690, OGLUM06G12120, OGLUM01G48620, OGLUM06G07570, EPlOGLuG00000003174, OGLUM08G06670, OGLUM02G22310, OGLUM10G05390, OGLUM11G00150, OGLUM05G00110, OGLUM05G24700, OGLUM01G22080, OGLUM06G14950, EPlOGLuG00000000039, OGLUM06G12000, OGLUM05G08670, OGLUM12G20480, OGLUM05G09930, OGLUM01G25540, OGLUM10G12620, OGLUM02G35970, OGLUM07G16280, OGLUM09G10660, OGLUM08G11480,
OGLUM04G16120, EPlOGLuG00000000726, OGLUM11G11370, OGLUM08G02320, OGLUM01G31420, OGLUM06G25740, EPlOGLuG00000001858, OGLUM11G22070, OGLUM05G21540, OGLUM07G27380, OGLUM03G16180, OGLUM01G46900, OGLUM08G21610, OGLUM06G29650, OGLUM02G21760, OGLUM06G03630, EPlOGLuG00000000527, OGLUM05G00690, EPlOGLuG00000003440, OGLUM06G18470, OGLUM04G15360, OGLUM03G34430, OGLUM01G24310, OGLUM04G14890, OGLUM11G22240,
OGLUM12G07210, EPlOGLuG00000001121, OGLUM05G17730, OGLUM09G07860, OGLUM03G25850, OGLUM11G09860, OGLUM06G18440, OGLUM01G13400, OGLUM11G15520, OGLUM05G05030, OGLUM06G09360, OGLUM06G26900, OGLUM06G00060, OGLUM02G00550, OGLUM11G20100, OGLUM07G02080, OGLUM02G22830, EPlOGLuG00000003367, OGLUM04G28120, OGLUM01G24830, OGLUM10G18490, EPlOGLuG00000001547, EPlOGLuG00000003407, OGLUM02G04260, OGLUM04G00590,
EPlOGLuG00000003442, EPlOGLuG00000001559, OGLUM02G00140, OGLUM09G16770, OGLUM12G13880, OGLUM06G14100, OGLUM12G16030, OGLUM02G28690, OGLUM02G19780, OGLUM07G00870, OGLUM12G04250, OGLUM09G09820, OGLUM02G07840, EPlOGLuG00000001446, EPlOGLuG00000003472, OGLUM06G21820, EPlOGLuG00000000805, OGLUM09G11180, EPlOGLuG00000002241, OGLUM07G13420, OGLUM11G22270, OGLUM09G20320, OGLUM01G46750, OGLUM05G20390, EPlOGLuG00000002750,
OGLUM04G12130, OGLUM05G17470, OGLUM11G21640, OGLUM05G16720, OGLUM11G10740, OGLUM02G19200, OGLUM03G26120, OGLUM10G18340, OGLUM08G06130, OGLUM03G20400, OGLUM08G24830, OGLUM03G37760, OGLUM07G23550, OGLUM07G13040, EPlOGLuG00000000847, EPlOGLuG00000002296, OGLUM02G15940, OGLUM05G12420, OGLUM07G23040, OGLUM07G09120, OGLUM11G17530, OGLUM10G18170, OGLUM07G06010, OGLUM07G05200, OGLUM02G27200,
EPlOGLuG00000000744, OGLUM04G28130, OGLUM01G13900, OGLUM03G16910, OGLUM03G11810, OGLUM01G39560, OGLUM10G06310, OGLUM07G01150, OGLUM12G05330, OGLUM05G00820, EPlOGLuG00000001013, OGLUM04G19780, OGLUM03G34520, OGLUM06G25710, OGLUM12G08490, OGLUM07G13780, OGLUM01G03560, OGLUM02G15040, OGLUM05G06110, OGLUM10G19580, OGLUM06G17400, OGLUM04G22910, OGLUM02G32860, OGLUM12G14840, OGLUM02G24780,
OGLUM06G21430, OGLUM01G03830, EPlOGLuG00000000586, OGLUM12G21030, OGLUM01G47610, OGLUM05G03510, OGLUM06G23000, OGLUM03G26660, OGLUM10G01470, OGLUM01G48960, OGLUM04G19370, OGLUM01G00670, OGLUM01G38800, OGLUM06G24480, OGLUM12G05090, OGLUM10G09920, OGLUM10G19880, OGLUM04G07430, OGLUM11G15030, OGLUM04G25270, OGLUM08G15370, OGLUM01G01990, OGLUM02G01290, OGLUM03G00640, OGLUM02G21040,
OGLUM04G02330, OGLUM05G07050, OGLUM08G03530, OGLUM01G42080, OGLUM03G33850, OGLUM07G19540, OGLUM08G03740, OGLUM11G11740, OGLUM05G24690, OGLUM01G35180, OGLUM01G46970, OGLUM09G15510, OGLUM08G05310, OGLUM06G12540, OGLUM03G37720, OGLUM02G11040, OGLUM02G05830, OGLUM09G20640, OGLUM03G03820, OGLUM12G18670, OGLUM04G24520, OGLUM12G18910, OGLUM09G08600, OGLUM01G00260, EPlOGLuG00000003246,
OGLUM10G00060, OGLUM05G06690, OGLUM01G03820, OGLUM10G09630, OGLUM06G25690, OGLUM02G23890, OGLUM03G41490, OGLUM07G00070, OGLUM01G06900, OGLUM12G19790, EPlOGLuG00000003569, OGLUM10G07320, OGLUM08G04600, OGLUM10G16790, OGLUM12G03250, OGLUM05G18220, OGLUM02G29110, OGLUM02G13690, OGLUM08G22640, OGLUM12G15070, OGLUM04G25380, OGLUM01G40840, OGLUM02G26000, OGLUM11G00110, OGLUM12G00780,
OGLUM07G19270, OGLUM01G25160, OGLUM01G26120, OGLUM09G19570, OGLUM02G17840, OGLUM02G26790, OGLUM02G00380, OGLUM03G15940, OGLUM10G00760, EPlOGLuG00000002909, OGLUM01G30960, OGLUM01G49910, OGLUM03G08530, EPlOGLuG00000002154, OGLUM12G04420, OGLUM09G16920
